Coenzyme A biosynthesis in Halanaerobium kushneri

Class: Cofactor biosynthesis. Proteins placed by automatic annotation (unreviewed entries).

Sub-pathway: CoA from (R)-pantothenate
Step 1 of 5: pantothenate kinase (EC 2.7.1.33). Genes: coaX (SAMN05421834_13912, A0A1N7C2V2)
  (R)-pantothenate + ATP = (R)-4'-phosphopantothenate + ADP + H(+) [RHEA:16373]
Step 3 of 5: phosphopantothenoylcysteine decarboxylase (EC 4.1.1.36); phosphopantothenate--cysteine ligase (CTP) (EC 6.3.2.5). Genes: coaBC (SAMN05421834_11129, A0A1N6X9N0)
  N-[(R)-4-phosphopantothenoyl]-L-cysteine + H(+) = (R)-4'-phosphopantetheine + CO2 [RHEA:16793]
  (R)-4'-phosphopantothenate + L-cysteine + CTP = N-[(R)-4-phosphopantothenoyl]-L-cysteine + CMP + diphosphate + H(+) [RHEA:19397]
Step 4 of 5: pantetheine-phosphate adenylyltransferase (EC 2.7.7.3). Genes: coaD (SAMN05421834_1115, A0A1N6X6I1)
  (R)-4'-phosphopantetheine + ATP + H(+) = 3'-dephospho-CoA + diphosphate [RHEA:19801]
Step 5 of 5: dephospho-CoA kinase (EC 2.7.1.24). Genes: coaE (SAMN05421834_11322, A0A1N6Y3A7)
  3'-dephospho-CoA + ATP = ADP + CoA + H(+) [RHEA:18245]
